Organism: Coffea canephora
Source: MapMan bin assignment (PLAZA 5.0)

Genes assigned to this bin (1):
- Cc08_g07300

MapMan bin: RNA processing > pre-mRNA splicing > U2-type-intron-specific major spliceosome > U2 small nuclear ribonucleoprotein particle (snRNP) > snRNP-associated protein (SR140)
Identifier: 16.2.1.2.10
Parent bin: RNA processing > pre-mRNA splicing > U2-type-intron-specific major spliceosome > U2 small nuclear ribonucleoprotein particle (snRNP)
